# Protein biosynthesis > organelle machinery > plastidial ribosome > large ribosomal subunit proteome > component psRPL15

Organism: Olea europaea
Source: MapMan bin assignment (PLAZA 5.0)

Genes assigned to this bin (1):
- Oeu003182.1

Identifier: 17.7.2.1.13
Parent bin: Protein biosynthesis > organelle machinery > plastidial ribosome > large ribosomal subunit proteome
